Path2Models BMID000000142224: Galactose metabolism
Organism: Kazachstania africana (strain ATCC 22294 / BCRC 22015 / CBS 2517 / CECT 1963 / NBRC 1671 / NRRL Y-8276)
11 reactions and 10 genes.
The model assigns no subsystems; reactions are grouped by the KEGG pathway of their KEGG reaction, so a group may be only a fragment of its pathway. Arrows are two-way because the pipeline did not curate directions.

1. alpha-D-Glucose 1-phosphate 1,6-phosphomutase, EC 5.4.2.10, 5.4.2.2, 5.4.2.5, 5.4.2.6, 5.4.2.8
   alpha-D-glucose 6-phosphate(2-) <=> alpha-D-glucose 1-phosphate(2-)  (intracellular)
   Genes: PRM15 or PGM1

2. UTP:alpha-D-glucose-1-phosphate uridylyltransferase, EC 2.7.7.9
   H(+) + diphosphate(3-) + UDP-D-glucose(2-) <=> H(+) + UTP (3-) + alpha-D-glucose 1-phosphate(2-)  (intracellular)
   Genes: KAFR0A02010

3. UDP-glucose:alpha-D-galactose-1-phosphate uridylyltransferase, EC 2.7.7.12
   alpha-D-galactose 1-phosphate(2-) + UDP-D-glucose(2-) <=> alpha-D-glucose 1-phosphate(2-) + UDP-alpha-D-galactose  (intracellular)
   Genes: GAL7

4. UTP:alpha-D-galactose-1-phosphate uridylyltransferase, EC 2.7.7.10
   H(+) + diphosphate(3-) + UDP-alpha-D-galactose <=> H(+) + UTP (3-) + alpha-D-galactose 1-phosphate(2-)  (intracellular)
   Genes: GAL7

5. ATP:D-galactose 1-phosphotransferase, EC 2.7.1.6
   H(+) + alpha-D-galactose 1-phosphate(2-) + ADP <=> ATP + D-galactopyranose  (intracellular)
   Genes: GAL1

6. UTP:D-Tagatose 6-phosphate 1-phosphotransferase, EC 2.7.1.11
   2 H(+) + D-tagatose 1,6-bisphosphate + UDP <=> UTP (3-) + D-tagatofuranose 6-phosphate(2-)  (intracellular)
   Genes: PFK1 or PFK2

7. ATP:D-tagatose-6-phosphate 1-phosphotransferase, EC 2.7.1.11, 2.7.1.144, 2.7.1.145, 2.7.1.56
   H(+) + D-tagatose 1,6-bisphosphate + ADP <=> ATP + D-tagatofuranose 6-phosphate(2-)  (intracellular)
   Genes: PFK1 or PFK2

8. CTP:D-Tagatose 6-phosphate 1-phosphotransferase, EC 2.7.1.11
   2 H(+) + D-tagatose 1,6-bisphosphate + CDP <=> CTP(3-) + D-tagatofuranose 6-phosphate(2-)  (intracellular)
   Genes: PFK1 or PFK2

9. ITP:D-Tagatose 6-phosphate 1-phosphotransferase, EC 2.7.1.11
   2 H(+) + D-tagatose 1,6-bisphosphate + IDP <=> ITP(3-) + D-tagatofuranose 6-phosphate(2-)  (intracellular)
   Genes: PFK1 or PFK2

10. ATP:alpha-D-glucose 6-phosphotransferase, EC 2.7.1.1, 2.7.1.2
   H(+) + alpha-D-glucose 6-phosphate(2-) + ADP <=> ATP + alpha-D-glucose  (intracellular)
   Genes: GLK1 or HXK1 or HXK2

11. alpha-D-Glucose 6-phosphate phosphohydrolase, EC 3.1.3.9
   H2O + alpha-D-glucose 6-phosphate(2-) <=> phosphate + alpha-D-glucose  (intracellular)
   Genes: GLK1 or HXK1 or HXK2

Genes: PRM15, PGM1, GLK1, HXK1, HXK2, KAFR0A02010, PFK1, PFK2, GAL7, GAL1